Ligand: IL7
Organism: Ovis aries
Protein name: Interleukin-7

Receptors in cell-cell communication lists:
1. IL2RG: listed by ConnectomeDB2025; inferred from the human pair; PMID 11858939, 7522165, 8128231, 8266077
2. IL7R: listed by ConnectomeDB2025; inferred from the human pair; PMID 11858939, 7522165